Glycine, serine and threonine metabolism - Emticicia oligotrophica
KEGG pathway eol00260
Organism: Emticicia oligotrophica (Prokaryotes > Bacteria > Bacteroidota > Emticicia)
Projected from a reference pathway through KEGG orthologs, so not all of it need apply to this organism.
Only part of this genome's gene assignments is listed here.
Class: Metabolism > Amino acid metabolism

Serine is derived from 3-phospho-D-glycerate, an intermediate of glycolysis, and glycine is derived from serine. Threonine is an essential amino acid, which animals cannot synthesize. In bacteria and plants, threonine is derived from aspartate.

## Threonine biosynthesis, aspartate => homoserine => threonine (module M00018, complete in this genome)
Step 1: L-Aspartate => 4-Phospho-L-aspartate. ATP + L-Aspartate <=> ADP + 4-Phospho-L-aspartate (R00480, EC 2.7.2.4). Catalysed by aspartate kinase: Emtol_1830; bifunctional aspartokinase / homoserine dehydrogenase 1: Emtol_3688.
Step 2: 4-Phospho-L-aspartate => L-Aspartate 4-semialdehyde. L-Aspartate 4-semialdehyde + Orthophosphate + NADP+ <=> 4-Phospho-L-aspartate + NADPH + H+ (R02291, EC 1.2.1.11). Catalysed by aspartate-semialdehyde dehydrogenase: Emtol_2166.
Step 3: L-Aspartate 4-semialdehyde <=> L-Homoserine. L-Homoserine + NAD+ <=> L-Aspartate 4-semialdehyde + NADH + H+ (R01773, EC 1.1.1.3). Catalysed by bifunctional aspartokinase / homoserine dehydrogenase 1: Emtol_3688. Alternatively: L-Homoserine + NADP+ <=> L-Aspartate 4-semialdehyde + NADPH + H+ (R01775, EC 1.1.1.3). Catalysed by bifunctional aspartokinase / homoserine dehydrogenase 1: Emtol_3688.
Step 4: L-Homoserine => O-Phospho-L-homoserine. ATP + L-Homoserine <=> ADP + O-Phospho-L-homoserine (R01771, EC 2.7.1.39). Catalysed by homoserine kinase: Emtol_3664.
Step 5: O-Phospho-L-homoserine => L-Threonine. O-Phospho-L-homoserine + H2O <=> L-Threonine + Orthophosphate (R01466, EC 4.2.3.1). Catalysed by threonine synthase: Emtol_3125.

## Glycine cleavage system (module M00621, complete in this genome)
Step 1: Glycine + Lipoylprotein <=> [Protein]-S8-aminomethyldihydrolipoyllysine + CO2 (R03425, EC 1.4.4.2). Catalysed by glycine cleavage system P protein (glycine dehydrogenase): Emtol_0547.
Step 2: [Protein]-S8-aminomethyldihydrolipoyllysine + Tetrahydrofolate <=> Dihydrolipoylprotein + 5,10-Methylenetetrahydrofolate + Ammonia (R04125, EC 2.1.2.10). Catalysed by glycine cleavage system T protein (aminomethyltransferase): Emtol_1768.
Step 3: Dihydrolipoylprotein => Lipoylprotein. Dihydrolipoylprotein + NAD+ <=> Lipoylprotein + NADH + H+ (R03815, EC 1.8.1.4). Catalysed by dihydrolipoyl dehydrogenase: Emtol_1014, Emtol_1896.
Step 4: From the substrate of step 2: Glycine + Tetrahydrofolate => Ammonia + 5,10-Methylenetetrahydrofolate. Glycine + Tetrahydrofolate + NAD+ <=> 5,10-Methylenetetrahydrofolate + Ammonia + CO2 + NADH + H+ (R01221, EC 1.4.1.27). Catalysed by glycine cleavage system P protein (glycine dehydrogenase): Emtol_0547; dihydrolipoyl dehydrogenase: Emtol_1014, Emtol_1896; glycine cleavage system T protein (aminomethyltransferase): Emtol_1768; glycine cleavage system H protein: Emtol_3913.

## Serine biosynthesis, glycerate-3P => serine (module M00020, partly present)
Step 1: 3-Phospho-D-glycerate <=> 3-Phosphonooxypyruvate. 3-Phospho-D-glycerate + NAD+ <=> 3-Phosphonooxypyruvate + NADH + H+ (R01513, EC 1.1.1.95). Catalysed by D-3-phosphoglycerate dehydrogenase / 2-oxoglutarate reductase: Emtol_1248, Emtol_2514, Emtol_3898.
Step 2: 3-Phosphonooxypyruvate <=> O-Phospho-L-serine. O-Phospho-L-serine + 2-Oxoglutarate <=> 3-Phosphonooxypyruvate + L-Glutamate (R04173, EC 2.6.1.52). Catalysed by phosphoserine aminotransferase: Emtol_2429, Emtol_3705.
Step 3: O-Phospho-L-serine => L-Serine. Reaction R00582.

## Further reactions
* Glycine <=> L-Serine. 5,10-Methylenetetrahydrofolate + Glycine + H2O <=> Tetrahydrofolate + L-Serine (R00945, EC 2.1.2.1). Catalysed by glycine hydroxymethyltransferase: Emtol_2706.
* L-Serine => Pyruvate. L-Serine <=> Pyruvate + Ammonia (R00220, EC 4.3.1.17, 4.3.1.19). Catalysed by L-serine dehydratase: Emtol_2631; threonine dehydratase: Emtol_1800.
* L-2,4-Diaminobutanoate => 1,3-Diaminopropane. L-2,4-Diaminobutanoate <=> 1,3-Diaminopropane + CO2 (R07650, EC 4.1.1.86). Catalysed by L-2,4-diaminobutyrate decarboxylase: Emtol_3027.
* L-Threonine <=> Glycine. L-Threonine <=> Glycine + Acetaldehyde (R00751, EC 4.1.2.48). Catalysed by threonine aldolase: Emtol_3358.
* Glycine <=> L-2-Amino-3-oxobutanoic acid. Acetyl-CoA + Glycine <=> CoA + L-2-Amino-3-oxobutanoic acid (R00371, EC 2.3.1.29). Catalysed by glycine C-acetyltransferase: Emtol_1020, Emtol_3347.
* Aminoacetone => Methylglyoxal. Aminoacetone + H2O + Oxygen <=> Methylglyoxal + Ammonia + Hydrogen peroxide (R02529, EC 1.4.3.4). Catalysed by monoamine oxidase: Emtol_1547.
* Glycine <=> L-Allothreonine. L-Allothreonine <=> Glycine + Acetaldehyde (R06171, EC 4.1.2.48). Catalysed by threonine aldolase: Emtol_3358.
* L-Threonine => 2-Oxobutanoate. L-Threonine <=> 2-Oxobutanoate + Ammonia (R00996, EC 4.3.1.19). Catalysed by threonine dehydratase: Emtol_1800.
* L-Serine => Phosphatidylserine. CDP-diacylglycerol + L-Serine <=> CMP + Phosphatidylserine (R01800, EC 2.7.8.8). Catalysed by CDP-diacylglycerol---serine O-phosphatidyltransferase: Emtol_2709.
* L-Serine => L-Tryptophan. L-Serine + Indoleglycerol phosphate <=> L-Tryptophan + D-Glyceraldehyde 3-phosphate + H2O (R02722, EC 4.2.1.20). Catalysed by tryptophan synthase alpha chain: Emtol_2090; tryptophan synthase beta chain: Emtol_2088.
* D-Glycerate <=> Hydroxypyruvate. D-Glycerate + NAD+ <=> Hydroxypyruvate + NADH + H+ (R01388, EC 1.1.1.29). Catalysed by glycerate dehydrogenase: Emtol_1400.
* D-Glycerate => 2-Phospho-D-glycerate. D-Glycerate + ATP <=> 2-Phospho-D-glycerate + ADP (R08572, EC 2.7.1.165). Catalysed by glycerate 2-kinase: Emtol_0045, Emtol_4316.
* 2-Phospho-D-glycerate <=> 3-Phospho-D-glycerate (R01518, EC 5.4.2.12). Catalysed by 2,3-bisphosphoglycerate-independent phosphoglycerate mutase: Emtol_2935.

## Modules complete in this genome
* Threonine biosynthesis, aspartate => homoserine => threonine (M00018)
* Glycine cleavage system (M00621)
